Anaplerotic Reactions in Mycobacterium colombiense CECT 3035
Subsystem of EMBL GEMs Mycobacterium colombiense CECT 3035, a genome-scale metabolic model of Mycobacterium colombiense CECT 3035. It holds 8 reactions and 9 genes.
The model file names no subsystems; reactions are grouped by the subsystem or pathway that their identifiers have in BiGG, VMH, KEGG or MetaCyc, so a group may be only a fragment of its pathway.

1. Isocitrate lyase (ICL), EC 4.1.3.1
   Isocitrate → Glyoxylate + Succinate  (cytosol)
   Genes: aceA

2. Malate synthase (MALS), EC 2.3.3.9
   Acetyl-CoA + Glyoxylate + H2O → CoA + H+ + L-Malate  (cytosol)
   Genes: MCOL_RS09305

3. Malic enzyme (NAD) (ME1), EC 1.1.1.39
   L-Malate + NAD+ → CO2 + NADH + Pyruvate  (cytosol)
   Genes: MCOL_RS17105 or MCOL_RS05525

4. Malic enzyme (NADP) (ME2), EC 1.1.1.40
   L-Malate + NADP+ → CO2 + NADPH + Pyruvate  (cytosol)
   Genes: MCOL_RS17105

5. Inorganic diphosphatase (PPA), EC 3.6.1.1
   H2O + Diphosphate → H+ + 2 Phosphate  (cytosol)
   Genes: MCOL_RS12470 or MCOL_RS24140 or MCOL_RS24165

6. Inorganic triphosphatase (PPA2), EC 3.6.1.25
   H2O + Inorganic triphosphate → H+ + Phosphate + Diphosphate  (cytosol)
   Genes: MCOL_RS24140

7. Phosphoenolpyruvate carboxylase (PPC), EC 4.1.1.31
   CO2 + H2O + Phosphoenolpyruvate → H+ + Oxaloacetate + Phosphate  (cytosol)
   Genes: ppc

8. Phosphoenolpyruvate carboxykinase (PPCK), EC 4.1.1.49
   ATP + Oxaloacetate → ADP + CO2 + Phosphoenolpyruvate  (cytosol)
   Genes: MCOL_RS02520

Genes: aceA, MCOL_RS09305, MCOL_RS17105, MCOL_RS05525, MCOL_RS12470, MCOL_RS24140, MCOL_RS24165, ppc, MCOL_RS02520